Thermogenesis - Oryctolagus cuniculus (rabbit)
KEGG pathway ocu04714
Organism: Oryctolagus cuniculus (rabbit) (Eukaryotes > Animals > Mammals > Lagomorpha)
Genes are placed on KEGG's reference pathway by orthology. The organism may not use every step.
Class: Organismal Systems > Environmental adaptation

Thermogenesis is essential for warm-blooded animals, ensuring normal cellular and physiological function under conditions of environmental challenge. Thermogenesis in brown and beige adipose tissue is mainly controlled by norepinephrine, which is released from sympathetic nervous system in response to cold or dietary stimuli. The mitochondrial uncoupling protein 1 (UCP1) is responsible for the process whereby chemical energy is converted into heat in these adipocytes. Activation of these adipocytes leads to an increase in calorie consumption and is expected to improve overweight conditions, providing a potential strategy for treating obesity and its related metabolic disorders.

## Interactions and regulation (reference wiring, genes placed by orthology)
* Key: -> activation, -| inhibition, => induced expression, =| repressed expression, --- binding, -+- dissociation, ..> indirect effect, -/- lost interaction, ... state change.
* Triiodothyronine -| PRKAA2 group (PRKAA2, PRKAA1, PRKAB2, PRKAB1, PRKAG3, PRKAG2, PRKAG1) (indirect effect)
* PRKAA2 group -| L-Noradrenaline (indirect effect)
* L-Noradrenaline -> ADRB3
* ADRB3 -> GNAS/100346323 [GNAS]
* GNAS/100346323 [GNAS] -> ADCY2 group (ADCY2, ADCY3, ADCY4, ADCY5, ADCY6, ADCY7, ADCY8, ADCY9, ADCY10, 103347035 [ADCY1], 100348238 [ADCY10])
* ADCY2 group -> 3',5'-Cyclic AMP
* 3',5'-Cyclic AMP -> PRKACA/PRKACB
* PRKACA/PRKACB -> LIPE; CREB1 group (CREB1, CREB3L2, CREB3L1, CREB3, CREB3L4, CREB5); KDM3B/KDM3A; MAP3K5 (phosphorylation)
* MAP3K5 -> MAP2K3 (phosphorylation)
* MAP2K3 -> MAPK14 group (MAPK14, MAPK13, MAPK12, MAPK11) (phosphorylation)
* MAPK14 group -> PPARGC1A; ATF2 (phosphorylation)
* PPARGC1A => UCP1
* ATF2 => PPARGC1A; FGF21; 100345990 [ZNF516]; UCP1
* 100345990 [ZNF516] --- KDM1A
* KDM3B/KDM3A --- SMARCA4 group (SMARCA4, SMARCB1, SMARCC1, SMARCC2, SMARCD1, SMARCD3, SMARCD2, SMARCE1, ACTB, ACTL6A, ACTL6B, ARID1A, ARID1B, DPF3, DPF1, 100343712 [SMARCC], 100353758 [SMARCE1], 100008822 [ACTB_G1], 100341037 [ACTB_G1]); PPARG
* KDM3B/KDM3A => UCP1
* SMARCA4 group --- PPARG
* CREB1 group => 100345990 [ZNF516]; UCP1
* Anandamide -> CNR1
* CNR1 -| ADCY2 group
* 2-Arachidonoylglycerol -> CNR1
* PRDM16 --- 100345990 [ZNF516]; KDM1A
* Nicotine -| PRKAA2 group (indirect effect)
* Estradiol-17beta -| PRKAA2 group (indirect effect)
* GCG -| PRKAA2 group (indirect effect)
* BMP8A/BMP8B -| PRKAA2 group (indirect effect)
* Fatty acid -> UCP1
* FGF21 -> FGFR1
* FGFR1 -> FRS2
* FRS2 -> GRB2
* GRB2 -> SOS2/SOS1
* SOS2/SOS1 -> HRAS group (HRAS, KRAS, NRAS, 127489236 [KRAS])
* HRAS group -> RPS6KA3 group (RPS6KA3, RPS6KA2, RPS6KA6, RPS6KA1, 100341883 [RPS6KA]) (indirect effect)
* RPS6KA3 group -| TSC1/TSC2 (phosphorylation)
* TSC1/TSC2 -| RHEB
* RHEB -> 103346553 [RAPTOR]/127482734 [RAPTOR]; MTOR; MLST8
* MTOR --- MLST8
* MTOR -> RPS6KB1/RPS6KB2 (phosphorylation)
* RPS6KB1/RPS6KB2 -> RPS6 group (RPS6, 100339133 [RP-S6e], 100339973 [RP-S6e], 100343251 [RP-S6e], 100346495 [RP-S6e], 100348810 [RP-S6e], 108175483 [RP-S6e], 108178879 [RP-S6e], 127487210 [RP-S6e]) (phosphorylation)
* RPS6 group => UCP1; FGF21
* 103346553 [RAPTOR]/127482734 [RAPTOR] --- MTOR
* KLB --- FGFR1
* NPR1 -> 3',5'-Cyclic GMP
* 3',5'-Cyclic GMP -> PRKG1/PRKG2
* PRKG1/PRKG2 -> LIPE; MAPK14 group (phosphorylation)
* AKT1S1 -| 103346553 [RAPTOR]/127482734 [RAPTOR]; MTOR

## Genes
* NDUFB9 (100008594): NADH:ubiquinone oxidoreductase subunit B9 [K03965]
* PRKG1 (100008694): protein kinase, cGMP-dependent, type I [K07376; EC 2.7.11.12]
* PRKG2 (100008781): protein kinase, cGMP-dependent, type II [K19477; EC 2.7.11.12]
* PRKACA (100008815): protein kinase cAMP-activated catalytic subunit alpha [K04345; EC 2.7.11.11]
* 100008822: actin beta/gamma 1 [K05692]
* PPARG (100008892): peroxisome proliferator activated receptor gamma [K08530]
* ADCY10 (100008902): adenylate cyclase 10, soluble [K11265; EC 4.6.1.1]
* GNAS (100008904): GNAS complex locus [K04632]
* NPPA (100009087): natriuretic peptide [K12334]
* ADCY2 (100009201): adenylate cyclase 2 [K08042; EC 4.6.1.1]
* RPS6KB1 (100009260): ribosomal protein S6 kinase B1 [K04688; EC 2.7.11.1]
* ACTB (100009272): actin beta [K05692]
* ADCY5 (100009315): adenylate cyclase 5 [K08045; EC 4.6.1.1]
* COX4I1 (100327269): cytochrome c oxidase subunit IV isoform 1 [K02263]
* COX6A1 (100327270): cytochrome c oxidase subunit VIa [K02266]
* SDHA (100328584): succinate dehydrogenase complex flavoprotein subunit [K00234; EC 1.3.5.1]
* SDHB (100328585): succinate dehydrogenase complex iron sulfur subunit [K00235; EC 1.3.5.1]
* UCP1 (100328618): uncoupling protein 1 [K08769]
* ACSL6 (100328719): acyl-CoA synthetase long-chain family member 6 [K01897; EC 6.2.1.3]
* ATP5PO (100328815): ATP synthase, H+ transporting, mitochondrial F1 complex, O subunit [K02137]
* ADCY8 (100337882): adenylate cyclase 8 [K08048; EC 4.6.1.1]
* UQCRB (100337966): cytochrome b-c1 complex subunit 7 [K00417]
* NDUFAF5 (100337968): NADH dehydrogenase [ubiquinone] 1 alpha subcomplex assembly factor 5 [K18162; EC 2.1.1.-]
* RPS6KA3 (100338014): ribosomal protein S6 kinase A3 [K04373; EC 2.7.11.1]
* UQCRQ (100338219): ubiquinol-cytochrome c reductase, complex III subunit VII [K00418]
* COX11 (100338343): cytochrome c oxidase assembly protein COX11 [K02258]
* RPS6 (100338367): ribosomal protein S6 [K02991]
* MGLL (100338398): monoglyceride lipase [K01054; EC 3.1.1.23]
* NDUFAF7 (100338468): NADH dehydrogenase [ubiquinone] 1 alpha subcomplex assembly factor 7 [K18164]
* ACTL6A (100338581): actin like 6A [K11340]
* SMARCE1 (100338684): SWI/SNF-related matrix-associated actin-dependent regulator of chromatin subfamily E member 1 [K11651]
* TSC1 (100338695): tuberous sclerosis 1 [K07206]
* 100339009: ATP synthase-coupling factor 6 [K02131]
* NDUFB5 (100339082): NADH:ubiquinone oxidoreductase subunit B5 [K03961]
* ADRB3 (100339100): adrenoceptor beta 3 [K04143]
* 100339133: 40S ribosomal protein S6 [K02991]
* SMARCD1 (100339222): SWI/SNF-related matrix-associated actin-dependent regulator of chromatin subfamily D [K11650]
* COX16 (100339352): cytochrome c oxidase assembly protein subunit 16 [K18182]
* NDUFB11 (100339424): NADH:ubiquinone oxidoreductase subunit B11 [K11351]
* COX7B2 (100339628): cytochrome c oxidase subunit 7B2 [K02271]
* COX14 (100339718): cytochrome c oxidase assembly factor 14 [K18181]
* CNR1 (100339826): cannabinoid receptor 1 [K04277]
* LIPE (100339941): lipase E, hormone sensitive type [K07188; EC 3.1.1.79]
* MAP2K3 (100339953): mitogen-activated protein kinase kinase 3 [K04432; EC 2.7.12.2]
* 100339973: 40S ribosomal protein S6-like [K02991]
* COA5 (100340218): cytochrome c oxidase assembly factor 5 [K18178]
* PRKAB2 (100340412): protein kinase AMP-activated non-catalytic subunit beta 2 [K07199]
* MAP3K5 (100340498): mitogen-activated protein kinase kinase kinase 5 [K04426; EC 2.7.11.25]
* COX6C (100340645): cytochrome c oxidase subunit 6C [K02268]
* PRKAA2 (100340670): protein kinase AMP-activated catalytic subunit alpha 2 [K07198; EC 2.7.11.31]
* ADCY9 (100340877): adenylate cyclase 9 [K08049; EC 4.6.1.1]
* 100341037: actin beta/gamma 1 [K05692]
* 100341219: cytochrome c oxidase subunit 6A2 [K02266]
* 100341256: succinate dehydrogenase (ubiquinone) membrane anchor subunit [K00237]
* CPT1C (100341327): carnitine O-palmitoyltransferase 1 [K19524; EC 2.3.1.21]
* BMP8A (100341360): bone morphogenetic protein 8B [K16622]
* COX6A2 (100341474): cytochrome c oxidase subunit 6A2 [K02266]
* MAPK14 (100341695): mitogen-activated protein kinase 14 [K04441; EC 2.7.11.24]
* 100341772: F-type H+-transporting ATPase subunit alpha [K02132]
* GCG (100341777): glucagon [K05259]
* 100341883: ribosomal protein S6 kinase alpha-6 [K04373; EC 2.7.11.1]
* NDUFS1 (100341941): NADH:ubiquinone oxidoreductase core subunit S1 [K03934; EC 7.1.1.2]
* 100341993: NADH dehydrogenase (ubiquinone) 1 alpha/beta subcomplex 1, acyl-carrier protein [K03955]
* PRKACB (100342212): protein kinase cAMP-activated catalytic subunit beta [K04345; EC 2.7.11.11]
* ACSL4 (100342485): acyl-CoA synthetase long-chain family member 4 [K01897; EC 6.2.1.3]
* GRB2 (100342500): growth factor receptor bound protein 2 [K04364]
* NDUFA10 (100342678): NADH:ubiquinone oxidoreductase subunit A10 [K03954]
* NDUFS5 (100342714): NADH:ubiquinone oxidoreductase subunit S5 [K03938]
* COX7B (100342996): cytochrome c oxidase subunit 7B [K02271]
* CREB3L2 (100343130): cAMP responsive element binding protein 3 like 2 [K09048]
* 100343251: 40S ribosomal protein S6-like [K02991]
* COX8A (100343255): cytochrome c oxidase subunit 8A [K02273]
* NPR1 (100343663): natriuretic peptide receptor 1 [K12323; EC 4.6.1.2]
* 100343693: F-type H+-transporting ATPase subunit c [K02128]
* 100343712: SWI/SNF-related matrix-associated actin-dependent regulator of chromatin subfamily C [K11649]
* COX5B (100343793): cytochrome c oxidase subunit 5B [K02265]
* ADCY3 (100343958): adenylate cyclase 3 [K08043; EC 4.6.1.1]
* UQCRH (100343982): cytochrome b-c1 complex subunit 6 [K00416]
* 100344154: ATP synthase-coupling factor 6 [K02131]
* MAPK13 (100344161): mitogen-activated protein kinase 13 [K04441; EC 2.7.11.24]
* NDUFS4 (100344233): NADH:ubiquinone oxidoreductase subunit S4 [K03937]
* NRAS (100344241): neuroblastoma RAS viral oncogene homolog [K07828]
* ARID1A (100344334): AT-rich interactive domain-containing protein 1A isoform X1 [K11653]
* ACSL5 (100344347): acyl-CoA synthetase long-chain family member 5 [K01897; EC 6.2.1.3]
* ATP5PD (100344371): ATP synthase, H+ transporting, mitochondrial Fo complex subunit [K02138]
* RPS6KA2 (100344451): ribosomal protein S6 kinase alpha-2 [K04373; EC 2.7.11.1]
* DPF3 (100344508): zinc finger protein neuro-d4/cer-d4 [K22198]
* 100344587: NADH dehydrogenase [ubiquinone] 1 alpha subcomplex assembly factor 7 [K18164]
* 100344965: ATP synthase-coupling factor 6 [K02131]
* NDUFS6 (100345307): NADH:ubiquinone oxidoreductase subunit S6 [K03939]
* 100345350: cytochrome c oxidase subunit 7b [K02271]
* ATP5MC1 (100345365): ATP synthase, H+ transporting, mitochondrial Fo complex subunit C1 (subunit 9) [K02128]
* CREB3L1 (100345475): cAMP responsive element binding protein 3 like 1 [K09048]
* COX4I2 (100345745): cytochrome c oxidase subunit 4 isoform 2 [K02263]
* SMARCD3 (100345769): SWI/SNF-related matrix-associated actin-dependent regulator of chromatin subfamily D [K11650]
* NDUFB4 (100345777): NADH:ubiquinone oxidoreductase subunit B4 [K03960]
* ATP5MF (100345802): ATP synthase, H+ transporting, mitochondrial Fo complex subunit F2 [K02130]
* 100345955: cytochrome c oxidase subunit 7a [K02270]
* 100345990: zinc finger protein 516 [K22411]
* 100346096: ATP synthase subunit f [K02130]
* 100346169: succinate dehydrogenase [ubiquinone] cytochrome b small subunit [K00237]
* KDM3B (100346181): lysine-specific demethylase 3B isoform X1 [K15601; EC 1.14.11.65]
* CPT2 (100346210): carnitine palmitoyltransferase 2 [K08766; EC 2.3.1.21]
* 100346323: neuroendocrine secretory protein 55-like [K04632]
* SOS2 (100346391): SOS Ras/Rho guanine nucleotide exchange factor 2 [K03099]
* COX5A (100346411): cytochrome c oxidase subunit 5A [K02264]
* 100346495: 40S ribosomal protein S6-like [K02991]
* COX6B1 (100346670): cytochrome c oxidase subunit 6B1 [K02267]
* ADCY4 (100346742): adenylate cyclase 4 [K08044; EC 4.6.1.1]
* 100346750: F-type H+-transporting ATPase subunit c [K02128]
* NDUFB8 (100346817): NADH:ubiquinone oxidoreductase subunit B8 [K03964]
* UQCRC2 (100347143): cytochrome b-c1 complex subunit 2 [K00415]
* NDUFB6 (100347288): NADH:ubiquinone oxidoreductase subunit B6 [K03962]
* SMARCA4 (100347453): SWI/SNF-related matrix-associated actin-dependent regulator of chromatin subfamily A member 2/4 [K11647; EC 5.6.2.-]
* KRAS (100347487): KRAS proto-oncogene, GTPase [K07827]
* NDUFC2 (100347545): NADH:ubiquinone oxidoreductase subunit C2 [K03968]
* UQCRC1 (100347571): cytochrome b-c1 complex subunit 1, mitochondrial [K00414]
* COXFA4 (100347823): NDUFA4, mitochondrial complex associated [K03948]
* 100347864: ubiquinol-cytochrome c reductase subunit 9 [K00419]
* NDUFA8 (100347938): NADH:ubiquinone oxidoreductase subunit A8 [K03952]
* 100348135: LOW QUALITY PROTEIN: cytochrome b-c1 complex subunit Rieske, mitochondrial-like [K00411; EC 7.1.1.8]
* 100348238: adenylate cyclase type 10 [K11265; EC 4.6.1.1]
* RHEB (100348492): Ras homolog enriched in brain [K07208]
* NDUFAF1 (100348510): NADH dehydrogenase [ubiquinone] 1 alpha subcomplex assembly factor 1 [K18159]
* NDUFA5 (100348563): NADH:ubiquinone oxidoreductase subunit A5 [K03949]
* PRKAB1 (100348780): protein kinase AMP-activated non-catalytic subunit beta 1 [K07199]
* 100348810: 40S ribosomal protein S6-like [K02991]
* 100348984: cytochrome c oxidase subunit 7b [K02271]
* DPF1 (100349069): zinc finger protein neuro-d4/cer-d4 [K22198]
* RPS6KA6 (100349186): ribosomal protein S6 kinase A6 [K04373; EC 2.7.11.1]
* PPARGC1A (100349219): PPARG coactivator 1 alpha [K07202]
* NDUFA6 (100349288): NADH:ubiquinone oxidoreductase subunit A6 [K03950]
* NDUFAB1 (100349320): NADH:ubiquinone oxidoreductase subunit AB1 [K03955]
* COX20 (100349428): cytochrome c oxidase assembly protein subunit 20 [K18184]
* NDUFA11 (100349642): NADH:ubiquinone oxidoreductase subunit A11 [K03956]
* FRS2 (100349995): fibroblast growth factor receptor substrate 2 [K12461]
* SMARCD2 (100350037): SWI/SNF-related matrix-associated actin-dependent regulator of chromatin subfamily D [K11650]
* 100350311: carnitine O-palmitoyltransferase 1 [K08765; EC 2.3.1.21]
* 100350526: ATP synthase-coupling factor 6 [K02131]
* ATP5PF (100350580): ATP synthase, H+ transporting, mitochondrial Fo complex subunit F6 [K02131]
* MAPK12 (100350614): mitogen-activated protein kinase 12 [K04441; EC 2.7.11.24]
* NDUFB2 (100350704): NADH:ubiquinone oxidoreductase subunit B2 [K03958]
* 100350716: carnitine O-palmitoyltransferase 1 [K08765; EC 2.3.1.21]
* UQCRFS1 (100350787): cytochrome b-c1 complex subunit Rieske [K00411; EC 7.1.1.8]
* SMARCB1 (100350883): SWI/SNF related, matrix associated, actin dependent regulator of chromatin, subfamily b, member 1 [K11648]
* NDUFA2 (100351141): NADH:ubiquinone oxidoreductase subunit A2 [K03946]
* ATP5MC3 (100351492): ATP synthase, H+ transporting, mitochondrial Fo complex subunit C3 (subunit 9) [K02128]
* TSC2 (100351640): tuberous sclerosis 2 [K07207]
* ATP5MC2 (100351820): ATP synthase, H+ transporting, mitochondrial Fo complex subunit C2 (subunit 9) [K02128]
* ATP5PB (100351840): ATP synthase, H+ transporting, mitochondrial Fo complex subunit B1 [K02127]
* FGFR1 (100351861): fibroblast growth factor receptor 1 [K04362; EC 2.7.10.1]
* CREB1 (100351999): cAMP responsive element binding protein 1 [K05870]
* SLC25A20 (100352079): solute carrier family 25 (mitochondrial carnitine/acylcarnitine transporter), member 20 [K15109]
* COA3 (100352100): cytochrome c oxidase assembly factor 3, animal type [K18175]
* NDUFS2 (100352168): NADH:ubiquinone oxidoreductase core subunit S2 [K03935; EC 7.1.1.2]
* COX17 (100352275): cytochrome c oxidase copper chaperone [K02260]
* NDUFA9 (100352330): NADH:ubiquinone oxidoreductase subunit A9 [K03953]
* 100352363: cytochrome c oxidase subunit 6C [K02268]
* PRKAG3 (100352581): protein kinase AMP-activated non-catalytic subunit gamma 3 [K07200]
* NDUFA7 (100352718): NADH:ubiquinone oxidoreductase subunit A7 [K03951]
* NDUFAF2 (100353024): NADH dehydrogenase [ubiquinone] 1 alpha subcomplex assembly factor 2 [K18160]
* CPT1B (100353138): carnitine palmitoyltransferase 1B [K19523; EC 2.3.1.21]
* PRKAG2 (100353180): protein kinase AMP-activated non-catalytic subunit gamma 2 [K07200]
* ATP5F1C (100353292): ATP synthase, H+ transporting, mitochondrial F1 complex, gamma polypeptide 1 [K02136]
* 100353320: cytochrome c oxidase subunit 7B [K02271]
* ATP5MG (100353482): ATP synthase, H+ transporting, mitochondrial Fo complex subunit G [K02140]
* ATP5F1B (100353514): ATP synthase, H+ transporting, mitochondrial F1 complex, beta polypeptide [K02133; EC 7.1.2.2]
* 100353758: SWI/SNF-related matrix-associated actin-dependent regulator of chromatin subfamily E member 1 [K11651]
* SMARCC1 (100353776): SWI/SNF-related matrix-associated actin-dependent regulator of chromatin subfamily C [K11649]
* ARID1B (100354040): AT-rich interactive domain-containing protein 1B isoform X1 [K11653]
* 100354074: F-type H+-transporting ATPase subunit b [K02127]
* 100354254: cytochrome c oxidase subunit 8B [K02273]
* COA6 (100354303): cytochrome c oxidase assembly factor 6 [K18179]
* ACSL1 (100354503): acyl-CoA synthetase long-chain family member 1 [K01897; EC 6.2.1.3]
* KLB (100354505): beta-klotho [K22404]
* 100354547: cytochrome c oxidase assembly protein subunit 20 [K18184]
* NDUFB3 (100354603): NADH:ubiquinone oxidoreductase subunit B3 [K03959]
* ADCY6 (100354934): adenylate cyclase 6 [K08046; EC 4.6.1.1]
* NDUFAF3 (100355126): NADH dehydrogenase [ubiquinone] 1 alpha subcomplex assembly factor 3 [K09008]
* COA7 (100355134): cytochrome c oxidase assembly factor 7 [K18180]
* COX18 (100355311): mitochondrial inner membrane protein COX18 [K17797]
* NDUFS3 (100355349): NADH:ubiquinone oxidoreductase core subunit S3 [K03936; EC 7.1.1.2]
* ATF2 (100355367): activating transcription factor 2 [K04450]
* 100355422: cytochrome c oxidase subunit 6B1-like [K02267]
* NDUFA12 (100355529): NADH:ubiquinone oxidoreductase subunit A12 [K11352]
* COX15 (100355645): cytochrome c oxidase assembly protein COX15 homolog [K02259; EC 1.17.99.9]
* MTOR (100356164): mechanistic target of rapamycin [K07203; EC 2.7.11.1]
* NDUFAF4 (100356197): NADH dehydrogenase [ubiquinone] 1 alpha subcomplex assembly factor 4 [K18161]
* 100356308: ubiquinol-cytochrome c reductase core subunit 2 [K00415]
* FGF21 (100356340): fibroblast growth factor 21 [K22429]
* PRKAG1 (100356542): protein kinase AMP-activated non-catalytic subunit gamma 1 [K07200]
* ATP5F1A (100356563): ATP synthase, H+ transporting, mitochondrial F1 complex, alpha subunit 1, cardiac muscle [K02132]
* COXFA4L2 (100356593): NDUFA4, mitochondrial complex associated like 2 [K03948]
* SOS1 (100356615): SOS Ras/Rac guanine nucleotide exchange factor 1 [K03099]
* COX7A1 (100356756): cytochrome c oxidase subunit 7A1 [K02270]
* 100356786: cytochrome c oxidase subunit 7b [K02271]
* COX10 (100356833): protoheme IX farnesyltransferase [K02257; EC 2.5.1.141]
* COA4 (100357033): cytochrome c oxidase assembly factor 4 [K18177]
* ACTL6B (100357059): actin-like protein 6B [K11652]
* ADCY7 (100357357): adenylate cyclase 7 [K08047; EC 4.6.1.1]
* CREB5 (100357483): cAMP responsive element binding protein 5 [K09047]
* 100357660: cytochrome c oxidase subunit 7B [K02271]
* CREB3 (100357876): cAMP responsive element binding protein 3 [K09048]
* PRKAA1 (100358166): protein kinase AMP-activated catalytic subunit alpha 1 [K07198; EC 2.7.11.31]
* CREB3L4 (100358175): cAMP responsive element binding protein 3 like 4 [K09048]
* UQCR10 (100358208): cytochrome b-c1 complex subunit 9 [K00419]
* COX7A2L (100358239): cytochrome c oxidase subunit 7A-related protein [K02270]
* KDM3A (100358329): lysine-specific demethylase 3A isoform X1 [K15601; EC 1.14.11.65]
* ACSL3 (100358351): acyl-CoA synthetase long-chain family member 3 [K01897; EC 6.2.1.3]
* NDUFAF6 (100358419): NADH dehydrogenase [ubiquinone] 1 alpha subcomplex assembly factor 6 [K18163]
* KDM1A (100358443): lysine-specific histone demethylase 1A isoform X1 [K11450; EC 1.14.99.66]
* NDUFV2 (100358684): NADH:ubiquinone oxidoreductase core subunit V2 [K03943; EC 7.1.1.2]
* RPS6KA1 (100358702): ribosomal protein S6 kinase A1 [K04373; EC 2.7.11.1]
* 100359144: ATP synthase F(0) complex subunit B1 [K02127]
* MLST8 (100359276): MTOR associated protein, LST8 homolog [K08266]
* MAPK11 (103346035): mitogen-activated protein kinase 11 [K04441; EC 2.7.11.24]
* ATP5ME (103346545): ATP synthase, H+ transporting, mitochondrial Fo complex subunit E [K02129]
* 103346553: regulatory-associated protein of mTOR [K07204]
* NDUFA13 (103346555): NADH:ubiquinone oxidoreductase subunit A13 [K11353]
* 103346593: carnitine O-palmitoyltransferase 1, liver isoform isoform X1 [K08765; EC 2.3.1.21]
* NDUFV3 (103346740): NADH dehydrogenase [ubiquinone] flavoprotein 3, mitochondrial [K03944]
* 103347035: adenylate cyclase type 1 [K08041; EC 4.6.1.1]
* NDUFB1 (103348994): NADH:ubiquinone oxidoreductase subunit B1 [K03957]
* 103349485: cytochrome b-c1 complex subunit 10 [K00420]
* COX7A2 (103349801): cytochrome c oxidase subunit 7A2 [K02270]
* SDHC (103350026): succinate dehydrogenase complex subunit [K00236]
* BMP8B (103350213): bone morphogenetic protein 8A [K16622]
* NDUFC1 (103350693): NADH:ubiquinone oxidoreductase subunit C1 [K03967]
* NPPB (103352511): natriuretic peptide [K12335]
* SDHD (108175360): succinate dehydrogenase complex subunit [K00237]
* 108175419: NADH dehydrogenase (ubiquinone) 1 alpha subcomplex subunit 4 [K03948]
* 108175479: cytochrome c oxidase subunit 7C [K02272]
* 108175483: 40S ribosomal protein S6-like [K02991]
* ATP5F1E (108175623): ATP synthase, H+ transporting, mitochondrial F1 complex, epsilon subunit [K02135]
* PRDM16 (108176203): PR/SET domain 16 [K22410; EC 2.1.1.367]
* 108176887: cytochrome c oxidase subunit 6C [K02268]
* 108177067: NADH dehydrogenase (ubiquinone) 1 alpha subcomplex subunit 1 [K03945]
* COX7C (108177262): cytochrome c oxidase subunit 7C [K02272]
* 108177708: cytochrome c oxidase subunit 7c [K02272]
* 108178067: cytochrome c oxidase subunit 7c [K02272]
* 108178113: ATP synthase subunit e [K02129]
* 108178879: 40S ribosomal protein S6 [K02991]
* 127482734: regulatory-associated protein of mTOR [K07204]
* 127484381: cytochrome c oxidase subunit 7a [K02270]
* 127484606: cytochrome c oxidase subunit 7a [K02270]
* RPS6KB2 (127484730): ribosomal protein S6 kinase beta-2 isoform X1 [K04688; EC 2.7.11.1]
* 127484881: NADH dehydrogenase (ubiquinone) 1 beta subcomplex subunit 1 [K03957]
* UQCR11 (127485529): ubiquinol-cytochrome c reductase subunit 10 [K00420]
* PNPLA2 (127486103): LOW QUALITY PROTEIN: patatin-like phospholipase domain-containing protein 2 [K16816; EC 3.1.1.3]
* NDUFV1 (127486372): NADH dehydrogenase [ubiquinone] flavoprotein 1, mitochondrial [K03942; EC 7.1.1.2]
* NDUFB10 (127486401): NADH dehydrogenase (ubiquinone) 1 beta subcomplex subunit 10 [K03966]
* NDUFB9 (127486440): NADH dehydrogenase (ubiquinone) 1 beta subcomplex subunit 9 [K03965]
* HRAS (127486605): GTPase HRas isoform X1 [K02833]
* NDUFS8 (127486867): NADH dehydrogenase [ubiquinone] iron-sulfur protein 8, mitochondrial isoform X1 [K03941; EC 7.1.1.2]
* CYC1 (127486945): ubiquinol-cytochrome c reductase cytochrome c1 subunit [K00413]
* 127486972: long-chain-fatty-acid--CoA ligase 1 [K01897; EC 6.2.1.3]
* 127487210: 40S ribosomal protein S6-like [K02991]
* 127487406: ATP synthase subunit beta, mitochondrial [K02133; EC 7.1.2.2]
* NDUFB7 (127488114): NADH dehydrogenase (ubiquinone) 1 beta subcomplex subunit 7 [K03963]
* ATP5F1D (127489209): F-type H+-transporting ATPase subunit delta [K02134]
* 127489236: GTPase KRas-like [K07827]
* AKT1S1 (127489858): proline-rich AKT1 substrate 1 isoform X1 [K16184]
* NDUFAF8 (127489969): NADH dehydrogenase [ubiquinone] 1 alpha subcomplex assembly factor 8 [K24726]
* 127490235: NADH dehydrogenase (ubiquinone) Fe-S protein 6 [K03939]
* SMARCC2 (127491145): SWI/SNF-related matrix-associated actin-dependent regulator of chromatin subfamily C [K11649]
* 127492394: cytochrome c oxidase subunit 7a [K02270]
* ND3 (808221): NADH dehydrogenase subunit 3 [K03880; EC 7.1.1.2]
* ND4L (808222): NADH dehydrogenase subunit 4L [K03882; EC 7.1.1.2]
* ND6 (808223): NADH dehydrogenase subunit 6 [K03884; EC 7.1.1.2]
* ND5 (808224): NADH dehydrogenase subunit 5 [K03883; EC 7.1.1.2]
* ND4 (808225): NADH dehydrogenase subunit 4 [K03881; EC 7.1.1.2]
* ND1 (808226): NADH dehydrogenase subunit 1 [K03878; EC 7.1.1.2]
* CYTB (808227): cytochrome b [K00412]
* ATP8 (808228): ATP synthase F0 subunit 8 [K02125]
* COX3 (808229): cytochrome c oxidase subunit III [K02262]
* ND2 (808230): NADH dehydrogenase subunit 2 [K03879; EC 7.1.1.2]
* COX1 (808231): cytochrome c oxidase subunit I [K02256; EC 7.1.1.9]
* ATP6 (808232): ATP synthase F0 subunit 6 [K02126]
* COX2 (808233): cytochrome c oxidase subunit II [K02261]

## Compounds on the reference map, across all species
ATP; NADH; ADP; CoA; Acetyl-CoA; Acyl-CoA; H+; Glycerol; Fatty acid; Diacylglycerol; L-Carnitine; Triacylglycerol; L-Noradrenaline; 3',5'-Cyclic AMP; Nicotine; 3',5'-Cyclic GMP; Estradiol-17beta; FADH2; 1-Acylglycerol; O-Acylcarnitine; Triiodothyronine; Anandamide; 2-Arachidonoylglycerol

## Related pathways
* Citrate cycle (TCA cycle); Oxidative phosphorylation; MAPK signaling pathway; cGMP-PKG signaling pathway; cAMP signaling pathway; mTOR signaling pathway; Regulation of lipolysis in adipocytes

## References
* Inagaki T et al. Transcriptional and epigenetic control of brown and beige adipose cell fate and function. Nat Rev Mol Cell Biol 17:480-95 (2016) doi:10.1038/nrm.2016.62
* Harms M and Seale P. Brown and beige fat: development, function and therapeutic potential. Nat Med 19:1252-63 (2013) doi:10.1038/nm.3361
* Boon MR et al. Peripheral cannabinoid 1 receptor blockade activates brown adipose tissue and diminishes dyslipidemia and obesity. FASEB J 28:5361-75 (2014) doi:10.1096/fj.13-247643
* Merlin J et al. Could burning fat start with a brite spark? Pharmacological and nutritional ways to promote thermogenesis. Mol Nutr Food Res 60:18-42 (2016) doi:10.1002/mnfr.201500251
* van Dam AD et al. Regulation of brown fat by AMP-activated protein kinase. Trends Mol Med 21:571-9 (2015) doi:10.1016/j.molmed.2015.07.003
* Kooijman S et al. Neuronal Control of Brown Fat Activity. Trends Endocrinol Metab 26:657-68 (2015) doi:10.1016/j.tem.2015.09.008
* Contreras C et al. Traveling from the hypothalamus to the adipose tissue: The thermogenic pathway. Redox Biol 12:854-863 (2017) doi:10.1016/j.redox.2017.04.019
* Fruhbeck G et al. Regulation of adipocyte lipolysis. Nutr Res Rev 27:63-93 (2014) doi:10.1017/S095442241400002X
* Tansey JT et al. The central role of perilipin a in lipid metabolism and adipocyte lipolysis. IUBMB Life 56:379-85 (2004) doi:10.1080/15216540400009968
* Collins S et al. Positive and negative control of Ucp1 gene transcription and the role of beta-adrenergic signaling networks. Int J Obes (Lond) 34 Suppl 1:S28-33 (2010) doi:10.1038/ijo.2010.180
* Robidoux J et al. Selective activation of mitogen-activated protein (MAP) kinase kinase 3 and p38alpha MAP kinase is essential for cyclic AMP-dependent UCP1 expression in adipocytes. Mol Cell Biol 25:5466-79 (2005) doi:10.1128/MCB.25.13.5466-5479.2005
* Hattori K et al. ASK1 signalling regulates brown and beige adipocyte function. Nat Commun 7:11158 (2016) doi:10.1038/ncomms11158
* Abe Y et al. JMJD1A is a signal-sensing scaffold that regulates acute chromatin dynamics via SWI/SNF association for thermogenesis. Nat Commun 6:7052 (2015) doi:10.1038/ncomms8052
* Dempersmier J et al. Cold-inducible Zfp516 activates UCP1 transcription to promote browning of white fat and development of brown fat. Mol Cell 57:235-46 (2015) doi:10.1016/j.molcel.2014.12.005
* Sambeat A et al. LSD1 Interacts with Zfp516 to Promote UCP1 Transcription and Brown Fat Program. Cell Rep 15:2536-49 (2016) doi:10.1016/j.celrep.2016.05.019
* Villarroya F et al. Transcriptional regulation of the uncoupling protein-1 gene. Biochimie 134:86-92 (2017) doi:10.1016/j.biochi.2016.09.017
* Cao W et al. p38 mitogen-activated protein kinase is the central regulator of cyclic AMP-dependent transcription of the brown fat uncoupling protein 1 gene. Mol Cell Biol 24:3057-67 (2004) doi:10.1128/MCB.24.7.3057-3067.2004
* Hondares E et al. Thermogenic activation induces FGF21 expression and release in brown adipose tissue. J Biol Chem 286:12983-90 (2011) doi:10.1074/jbc.M110.215889
* Yao L et al. Cold-Inducible SIRT6 Regulates Thermogenesis of Brown and Beige Fat. Cell Rep 20:641-654 (2017) doi:10.1016/j.celrep.2017.06.069
* Klingenberg M. UCP1 - A sophisticated energy valve. Biochimie 134:19-27 (2017) doi:10.1016/j.biochi.2016.10.012
* Bertholet AM and Kirichok Y. UCP1: A transporter for H(+) and fatty acid anions. Biochimie 134:28-34 (2017) doi:10.1016/j.biochi.2016.10.013
* Betz MJ and Enerback S. Targeting thermogenesis in brown fat and muscle to treat obesity and metabolic disease. Nat Rev Endocrinol 14:77-87 (2018) doi:10.1038/nrendo.2017.132
* Tseng YH et al. Cellular bioenergetics as a target for obesity therapy. Nat Rev Drug Discov 9:465-82 (2010) doi:10.1038/nrd3138
* Fenzl A and Kiefer FW. Brown adipose tissue and thermogenesis. Horm Mol Biol Clin Investig 19:25-37 (2014) doi:10.1515/hmbci-2014-0022
* Minard AY et al. mTORC1 Is a Major Regulatory Node in the FGF21 Signaling Network in Adipocytes. Cell Rep 17:29-36 (2016) doi:10.1016/j.celrep.2016.08.086
* Fisher FM et al. FGF21 regulates PGC-1alpha and browning of white adipose tissues in adaptive thermogenesis. Genes Dev 26:271-81 (2012) doi:10.1101/gad.177857.111
* Zois NE et al. Natriuretic peptides in cardiometabolic regulation and disease. Nat Rev Cardiol 11:403-12 (2014) doi:10.1038/nrcardio.2014.64
* Indiveri C et al. The mitochondrial carnitine/acylcarnitine carrier: function, structure and physiopathology. Mol Aspects Med 32:223-33 (2011) doi:10.1016/j.mam.2011.10.008
* McCoin CS et al. Acylcarnitines--old actors auditioning for new roles in metabolic physiology. Nat Rev Endocrinol 11:617-25 (2015) doi:10.1038/nrendo.2015.129
* Ohtomo T et al. Chronic high-fat feeding impairs adaptive induction of mitochondrial fatty acid combustion-associated proteins in brown adipose tissue of mice. Biochem Biophys Rep 10:32-38 (2017) doi:10.1016/j.bbrep.2017.02.002
